Protein ubiquitination in Chlorella sorokiniana

Class: Protein modification. Proteins placed by automatic annotation (unreviewed entries).

Member: ferroxidase (EC 1.16.3.1). Genes: C2E21_7660 (A0A2P6TGW4)
  4 Fe(2+) + O2 + 4 H(+) = 4 Fe(3+) + 2 H2O [RHEA:11148]
Member: peptidylprolyl isomerase (EC 5.2.1.8). Genes: C2E21_9083 (A0A2P6TCH5), C2E21_3117 (A0A2P6TWT6)
  [protein]-peptidylproline (omega=180) = [protein]-peptidylproline (omega=0) [RHEA:16237]
Member: isopentenyl phosphate kinase (EC 2.7.4.26). Genes: C2E21_2935 (A0A2P6TW12)
  isopentenyl phosphate + ATP = isopentenyl diphosphate + ADP [RHEA:33963]
Other members. Genes: C2E21_9386 (A0A2P6TBF6), C2E21_9367 (A0A2P6TBR6), C2E21_9168 (A0A2P6TC66), C2E21_9234 (A0A2P6TCE0), C2E21_9058 (A0A2P6TCF0), C2E21_8972 (A0A2P6TD47), C2E21_8876 (A0A2P6TDG0), C2E21_8534 (A0A2P6TEN7), C2E21_8217 (A0A2P6TF13), C2E21_8233 (A0A2P6TFD8), C2E21_7092 (A0A2P6TJB1), C2E21_6896 (A0A2P6TJB3), C2E21_6545 (A0A2P6TJJ7), C2E21_5881 (A0A2P6TLW5), C2E21_5959 (A0A2P6TMX7), C2E21_5470 (A0A2P6TP93), C2E21_4983 (A0A2P6TPH7), C2E21_5273 (A0A2P6TPM4), C2E21_5240 (A0A2P6TPP7), C2E21_4573 (A0A2P6TQT0), C2E21_4560 (A0A2P6TQY8), C2E21_4774 (A0A2P6TRG5), C2E21_3658 (A0A2P6TU83), C2E21_3351 (A0A2P6TUV4), C2E21_3322 (A0A2P6TVC6), C2E21_2886 (A0A2P6TVX5), C2E21_2962 (A0A2P6TWR6), C2E21_3286 (A0A2P6TWW3), C2E21_2429 (A0A2P6TZ95), C2E21_1164 (A0A2P6U255), C2E21_1257 (A0A2P6U2E2), C2E21_0786 (A0A2P6U2N1), C2E21_0128 (A0A2P6U433)
